Organism: Donghicola eburneus. Proteins placed by automatic annotation (unreviewed entries).

Sub-pathway: sirohydrochlorin from precorrin-2
Step 1 of 1: precorrin-2 dehydrogenase (EC 1.3.1.76). Genes: KARMA_4074 (A0A1M4N4U6)
  precorrin-2 + NAD(+) = sirohydrochlorin + NADH + 2 H(+) [RHEA:15613]

Not placed at a step:
Other members. Genes: cobA2 (KARMA_1812, A0A1M4MYG5)

Pathway: siroheme biosynthesis (porphyrin-containing compound metabolism) in Donghicola eburneus.
